Tetrahydrofolate interconversion in Acidithiobacillus caldus ATCC 51756

Class: One-carbon metabolism. Proteins placed by automatic annotation (unreviewed entries).

Member: glycine hydroxymethyltransferase (EC 2.1.2.1). Genes: glyA (Acaty_c0589, A0A059ZSG8)
  (6R)-5,10-methylene-5,6,7,8-tetrahydrofolate + glycine + H2O = (6S)-5,6,7,8-tetrahydrofolate + L-serine [RHEA:15481]
Member: methylenetetrahydrofolate reductase (NADH) (EC 1.5.1.54); methylenetetrahydrofolate reductase [NAD(P)H] (EC 1.5.1.20). Genes: Acaty_c0362 (A0A059ZWK1)
  (6S)-5-methyl-5,6,7,8-tetrahydrofolate + NAD(+) = (6R)-5,10-methylene-5,6,7,8-tetrahydrofolate + NADH + H(+) [RHEA:19821]
Member: methylenetetrahydrofolate dehydrogenase (NADP(+)) (EC 1.5.1.5); methenyltetrahydrofolate cyclohydrolase (EC 3.5.4.9). Genes: folD (Acaty_c1972, A0A059ZSM1)
  (6R)-5,10-methylene-5,6,7,8-tetrahydrofolate + NADP(+) = (6R)-5,10-methenyltetrahydrofolate + NADPH [RHEA:22812]
  (6R)-5,10-methenyltetrahydrofolate + H2O = (6R)-10-formyltetrahydrofolate + H(+) [RHEA:23700]
Member: methenyltetrahydrofolate cyclohydrolase (EC 3.5.4.9); methylenetetrahydrofolate dehydrogenase (NADP(+)) (EC 1.5.1.5). Genes: folD (Acaty_m0191, A0A059ZVM3)
  (6R)-5,10-methenyltetrahydrofolate + H2O = (6R)-10-formyltetrahydrofolate + H(+) [RHEA:23700]
  (6R)-5,10-methylene-5,6,7,8-tetrahydrofolate + NADP(+) = (6R)-5,10-methenyltetrahydrofolate + NADPH [RHEA:22812]
